Lyases: carbon-sulfur lyases (EC 4.4) in the metabolic network rhea_HAEIN of Haemophilus influenzae (strain ATCC 51907 / DSM 11121 / KW20 / Rd)

- lactoylglutathione lyase: (R)-S-lactoylglutathione <=> methylglyoxal + glutathione [generic compartment 1]. Genes: HI_0323. EC 4.4.1.5
- S-ribosylhomocysteine lyase: (S)-4,5-dihydroxypentane-2,3-dione + L-homocysteine <=> S-(5-deoxy-D-ribos-5-yl)-L-homocysteine [generic compartment 1]. Genes: HI_0491. EC 4.4.1.21
- cysteine-S-conjugate beta-lyase: pyruvate + a thiol + NH4(+) <=> an S-substituted L-cysteine + H2O [generic compartment 1]. Genes: HI_0122. EC 4.4.1.13
- cysteine-S-conjugate beta-lyase: L-homocysteine + pyruvate + NH4(+) <=> L,L-cystathionine + H2O [generic compartment 1]. Genes: HI_0122. EC 4.4.1.13
